Pathway: Inositol phosphate metabolism - Methanothermus fervidus
KEGG pathway mfv00562
Organism: Methanothermus fervidus (Prokaryotes > Archaea > Methanobacteriota > Methanothermus)
Derived from the reference map by orthology, which does not show that the pathway is active here.
Class: Metabolism > Carbohydrate metabolism

## Reactions
* 1D-myo-Inositol 3-phosphate => myo-Inositol. 1D-myo-Inositol 3-phosphate + H2O <=> myo-Inositol + Orthophosphate (R01187, EC 3.1.3.25). Catalysed by myo-inositol-1(or 4)-monophosphatase: Mfer_1203.
* Inositol 1-phosphate => myo-Inositol. Inositol 1-phosphate + H2O <=> myo-Inositol + Orthophosphate (R01185, EC 3.1.3.25). Catalysed by myo-inositol-1(or 4)-monophosphatase: Mfer_1203.
* Glycerone phosphate => D-Glyceraldehyde 3-phosphate. D-Glyceraldehyde 3-phosphate <=> Glycerone phosphate (R01015, EC 5.3.1.1). Catalysed by triosephosphate isomerase (TIM): Mfer_0157.
* myo-Inositol 4-phosphate => myo-Inositol. myo-Inositol 4-phosphate + H2O <=> myo-Inositol + Orthophosphate (R01186, EC 3.1.3.25). Catalysed by myo-inositol-1(or 4)-monophosphatase: Mfer_1203.
* D-Glucose 6-phosphate <=> 1D-myo-Inositol 3-phosphate (R07324, EC 5.5.1.4). Catalysed by myo-inositol-1-phosphate synthase: Mfer_0638.
